Pathway: RNA polymerase - Corynebacterium testudinoris
KEGG pathway cted03020
Organism: Corynebacterium testudinoris (Prokaryotes > Bacteria > Actinomycetota > Corynebacterium)
The steps and any description are KEGG's general ones. This genome's genes are matched to them by orthology.
Class: Genetic Information Processing > Transcription

## Genes
- rpoB (CTEST_01930): DNA-directed RNA polymerase subunit beta [K03043; EC 2.7.7.6]
- rpoC (CTEST_01935): DNA-directed RNA polymerase, beta' subunit, predominant form [K03046; EC 2.7.7.6]
- rpoA (CTEST_02290): DNA-directed RNA polymerase subunit alpha [K03040; EC 2.7.7.6]
- CTEST_07195: DNA-directed RNA polymerase, omega subunit [K03060; EC 2.7.7.6]
